Lyases: carbon-carbon lyases (EC 4.1) in the metabolic network seed_Seed176299_10 of Agrobacterium fabrum (strain C58 / ATCC 33970) (Agrobacterium tumefaciens (strain C58))

- L-ornithine carboxy-lyase (putrescine-forming) (rxn00470): H(+) + L-ornithine => putrescine + CO2 [cytoplasm]. Genes: peg.3040. EC 4.1.1.17
- N-[(R)-4'-Phosphopantothenoyl]-L-cysteine carboxy-lyase (rxn02341): H(+) + N-[(R)-4-phosphopantothenoyl]-L-cysteine => CO2 + (R)-4'-phosphopantetheine [cytoplasm]. Genes: peg.308. EC 4.1.1.36
- ATP:oxaloacetate carboxy-lyase (transphosphorylating;phosphoenolpyruvate-forming) (rxn00247): ATP + oxaloacetate => ADP + CO2 + phosphoenolpyruvate [cytoplasm]. Genes: peg.35. EC 4.1.1.49
- (R,R)-tartrate carboxy-lyase (D-glycerate-forming) (rxn01285): H(+) + (2R,3R)-tartrate => (R)-glycerate + CO2 [cytoplasm]. Genes: peg.3242. EC 4.1.1.73
- L-threonine acetaldehyde-lyase (glycine-forming) (rxn00541): L-threonine <=> glycine + acetaldehyde [cytoplasm]. Genes: peg.3623. EC 4.1.2.48, 2.1.2.1
- Uroporphyrinogen-III carboxy-lyase (rxn02288): 4 CO2 + coproporphyrinogen III <=> 4 H(+) + uroporphyrinogen III [cytoplasm]. Genes: peg.2844. EC 4.1.1.37
- 1-(5-phospho-D-ribosyl)-5-amino-4-imidazolecarboxylate carboxy-lyase (rxn02938): H(+) + 5-amino-1-(5-phospho-D-ribosyl)imidazole-4-carboxylate => 5-amino-1-(5-phospho-beta-D-ribosyl)imidazole + CO2 [cytoplasm]. Genes: peg.3589 and peg.3590. EC 4.1.1.21, 5.4.99.18
- Phosphatidylserine decarboxylase (n-C12:0) (rxn09197): CO2 + phosphatidylethanolamine didodecanoyl <=> phosphatidylserine didodecanoyl [cytoplasm]. Genes: peg.1076. EC 4.1.1.65
- Phosphatidylserine decarboxylase (n-C14:0) (rxn09198): CO2 + phosphatidylethanolamine ditetradecanoyl <=> phosphatidylserine ditetradecanoyl [cytoplasm]. Genes: peg.1076. EC 4.1.1.65
- Phosphatidylserine decarboxylase (n-C14:1) (rxn09199): CO2 + phosphatidylethanolamine ditetradec-7-enoyl <=> phosphatidylserine ditetradec-7-enoyl [cytoplasm]. Genes: peg.1076. EC 4.1.1.65
- Phosphatidylserine decarboxylase (n-C16:1) (rxn09201): CO2 + phosphatidylethanolamine dihexadec-9enoyl <=> phosphatidylserine dihexadec-9-enoyl [cytoplasm]. Genes: peg.1076. EC 4.1.1.65
- Phosphatidylserine decarboxylase (n-C18:1) (rxn09203): CO2 + phosphatidylethanolamine dioctadec-11-enoyl <=> phosphatidylserine dioctadec-11-enoyl [cytoplasm]. Genes: peg.1076. EC 4.1.1.65
- isoheptadecanoyl-phosphatidylserine decarboxylase (rxn10232): Diisoheptadecanoylphosphatidylserine <=> CO2 + Diisoheptadecanoylphosphatidylethanolamine [cytoplasm]. Genes: peg.1076. EC 4.1.1.65
- anteisoheptadecanoyl-phosphatidylserine decarboxylase (rxn10233): Dianteisoheptadecanoylphosphatidylserine <=> CO2 + Dianteisoheptadecanoylphosphatidylethanolamine [cytoplasm]. Genes: peg.1076. EC 4.1.1.65
- isotetradecanoyl-phosphatidylserine decarboxylase (rxn10234): Diisotetradecanoylphosphatidylserine <=> CO2 + Diisotetradecanoylphosphatidylethanolamine [cytoplasm]. Genes: peg.1076. EC 4.1.1.65
- isopentadecanoyl-phosphatidylserine decarboxylase (rxn10235): Diisopentadecanoylphosphatidylserine <=> CO2 + Diisopentadecanoylphosphatidylethanolamine [cytoplasm]. Genes: peg.1076. EC 4.1.1.65
- anteisopentadecanoyl-phosphatidylserine decarboxylase (rxn10236): Dianteisopentadecanoylphosphatidylserine <=> CO2 + Dianteisopentadecanoylphosphatidylethanolamine [cytoplasm]. Genes: peg.1076. EC 4.1.1.65
- isohexadecanoyl-phosphatidylserine decarboxylase (rxn10237): Diisohexadecanoylphosphatidylserine <=> CO2 + Diisohexadecanoylphosphatidylethanolamine [cytoplasm]. Genes: peg.1076. EC 4.1.1.65
- (S)-3-hydroxy-3-methylglutaryl-CoA acetoacetate-lyase (acetyl-CoA-forming) (rxn00991): (3S)-3-hydroxy-3-methylglutaryl-CoA <=> acetyl-CoA + acetoacetate [cytoplasm]. Genes: peg.3319. EC 4.1.3.4
- 1-(2-Carboxyphenylamino)-1-deoxy-D-ribulose-5-phosphate carboxy-lyase(cyclizing) (rxn02507): 1-(2-carboxyphenylamino)-1-deoxy-D-ribulose 5-phosphate + H(+) => CO2 + (1S,2R)-1-C-(indol-3-yl)glycerol 3-phosphate + H2O [cytoplasm]. Genes: peg.1702. EC 4.1.1.48
- Phosphatidylserine decarboxylase (n-C16:0) (rxn09200): CO2 + 1,2-dihexadecanoyl-sn-glycero-3-phosphoethanolamine <=> phosphatidylserine dihexadecanoyl [cytoplasm]. Genes: peg.1076. EC 4.1.1.65
- Phosphatidylserine decarboxylase (n-C18:0) (rxn09202): CO2 + phosphatidylethanolamine dioctadecanoyl <=> phosphatidylserine dioctadecanoyl [cytoplasm]. Genes: peg.1076. EC 4.1.1.65
- Uroporphyrinogen I carboxy-lyase (rxn03384): coproporphyrinogen I + 4 CO2 <=> 4 H(+) + uroporphyrinogen I [cytoplasm]. Genes: peg.2844. EC 4.1.1.37
- Sedoheptulose 1,7-bisphosphate D-glyceraldehyde-3-phosphate-lyase (rxn01334): D-erythrose 4-phosphate + dihydroxyacetone phosphate <=> D-sedoheptulose 1,7-bisphosphate [cytoplasm]. Genes: peg.3572. EC 4.1.2.13
- 4-Carboxymuconolactone carboxy-lyase (rxn02483): H(+) + (R)-2-(carboxymethyl)-5-oxo-2,5-dihydro-2-furoate => CO2 + (4,5-dihydro-5-oxofuran-2-yl)-acetate [cytoplasm]. Genes: peg.4347 or peg.857 or peg.4900. EC 4.1.1.44
- 5-oxopent-3-ene-1,2,5-tricarboxylate carboxy-lyase (rxn03041): (3E,5R)-5-carboxy-2-oxohept-3-enedioate + H(+) => CO2 + (2Z,4Z)-2-hydroxyhepta-2,4-diene-1,7-dioate [cytoplasm]. Genes: peg.15. EC 4.1.1.68
- chorismate pyruvate-lyase (amino-accepting; anthranilate-forming) (rxn00726): chorismate + NH4(+) => anthranilate + H(+) + pyruvate + H2O [cytoplasm]. Genes: peg.2301. EC 4.1.3.27
- orotidine-5'-phosphate carboxy-lyase (UMP-forming) (rxn00710): orotidine 5'-phosphate + H(+) => UMP + CO2 [cytoplasm]. Genes: peg.289. EC 4.1.1.23
- isocitrate glyoxylate-lyase (succinate-forming) (rxn00336): isocitrate(3-) <=> succinate + glyoxylate [cytoplasm]. Genes: peg.604. EC 4.1.3.1
- 3-octaprenyl-4-hydroxybenzoate carboxy-lyase (rxn03393): 4-hydroxy-3-(all-trans-octaprenyl)benzoate + H(+) => 2-all-trans-octaprenylphenol + CO2 [cytoplasm]. Genes: peg.4202 and peg.4203. EC 4.1.1.98
- L-threonine-O-3-phosphate carboxy-lyase (rxn04385): O-phospho-L-threonine + H(+) => (R)-1-aminopropan-2-yl phosphate + CO2 [cytoplasm]. Genes: peg.2820. EC 4.1.1.81
- D-fructose-1,6-bisphosphate D-glyceraldehyde-3-phosphate-lyase (glycerone-phosphate-forming) (rxn00786): beta-D-fructose 1,6-bisphosphate <=> D-glyceraldehyde 3-phosphate + dihydroxyacetone phosphate [cytoplasm]. Genes: peg.3572. EC 4.1.2.13
- 4-hydroxy-2-oxoglutarate glyoxylate-lyase (pyruvate-forming) (rxn00328): 4-hydroxy-2-oxoglutarate <=> pyruvate + glyoxylate [cytoplasm]. Genes: peg.4302. EC 4.1.3.16, 4.1.3.17, 4.1.3.42
- R01647 (rxn01203): (4S)-4-hydroxy-2-oxoheptanedioate => succinate semialdehyde + pyruvate [cytoplasm]. Genes: peg.1030. EC 4.1.2.52
- 2-amino-4-hydroxy-6-(D-erythro-1,2,3-trihydroxypropyl)-7,8-dihydropteridine glycolaldehyde-lyase (rxn02504): Dihydroneopterin <=> 6-hydroxymethyl-7,8-dihydropterin + glycolaldehyde [cytoplasm]. Genes: peg.1374. EC 4.1.2.25
- (1S,2R)-1-C-(indol-3-yl)glycerol 3-phosphate D-glyceraldehyde-3-phosphate-lyase (rxn01682): D-glyceraldehyde 3-phosphate + indole <=> (1S,2R)-1-C-(indol-3-yl)glycerol 3-phosphate [cytoplasm]. Genes: peg.19 and peg.20. EC 4.1.2.8, 4.2.1.20
- 2-dehydro-3-deoxy-D-gluconate-6-phosphate D-glyceraldehyde-3-phosphate-lyase (rxn03884): D-glyceraldehyde 3-phosphate + pyruvate <=> 2-dehydro-3-deoxy-6-phospho-D-gluconate [cytoplasm]. Genes: peg.4302. EC 4.1.2.14, 4.1.2.55
- 2-dehydro-3-deoxy-D-galactonate-6-phosphate D-glyceraldehyde-3-phosphate-lyase (pyruvate-forming) (rxn00783): D-glyceraldehyde 3-phosphate + pyruvate <=> 2-dehydro-3-deoxy-6-phospho-D-galactonate [cytoplasm]. Genes: peg.701. EC 4.1.2.21, 4.1.2.55
- 2-deoxy-D-ribose-5-phosphate acetaldehyde-lyase (D-glyceraldehyde-3-phosphate-forming) (rxn00784): D-glyceraldehyde 3-phosphate + acetaldehyde <=> 2-deoxy-D-ribose 5-phosphate [cytoplasm]. Genes: peg.123 or peg.4654. EC 4.1.2.4
- L-Rhamnulose-1-phosphate lactaldehyde-lyase (rxn01621): L-rhamnulose 1-phosphate <=> (S)-lactaldehyde + dihydroxyacetone phosphate [cytoplasm]. Genes: peg.3324. EC 4.1.2.19
- L-lysine carboxy-lyase (cadaverine-forming) (rxn00322): L-lysine + H(+) => CO2 + cadaverine [cytoplasm]. Genes: peg.3040. EC 4.1.1.18
- meso-2,6-diaminoheptanedioate carboxy-lyase (L-lysine-forming) (rxn00313): H(+) + meso-2,6-diaminopimelate => L-lysine + CO2 [cytoplasm]. Genes: peg.1691 or peg.3447. EC 4.1.1.20
- D-ribulose 5-phosphate formate-lyase (L-3,4-dihydroxybutan-2-one 4-phosphate-forming) (rxn05040): D-ribulose 5-phosphate => 1-deoxy-L-glycero-tetrulose 4-phosphate + H(+) + formate [cytoplasm]. Genes: peg.750 or (peg.1908 and peg.750). EC 4.1.99.12
- L-aspartate 1-carboxy-lyase (beta-alanine-forming) (rxn00346): L-aspartate + H(+) => CO2 + beta-alanine [cytoplasm]. Genes: peg.3501. EC 4.1.1.11
- 2-oxo-4-hydroxy-4-carboxy-5-ureidoimidazoline decarboxylase (rxn04456): (S)-2-oxo-4-hydroxy-4-carboxy-5-ureidoimidazoline + H(+) => CO2 + allantoin [cytoplasm]. EC 4.1.1.-
- 4-amino-4-deoxychorismate pyruvate-lyase (rxn03841): 4-amino-4-deoxychorismate => H(+) + pyruvate + 4-aminobenzoate [cytoplasm]. Genes: peg.3602. EC 4.1.3.38
- Chorismate pyruvate-lyase (amino-accepting) (rxn00727): chorismate + L-glutamine => anthranilate + H(+) + pyruvate + L-glutamate [cytoplasm]. Genes: peg.2301. EC 4.1.3.27
- L-arginine carboxy-lyase (agmatine-forming) (rxn00405): H(+) + L-arginine => CO2 + agmatine [cytoplasm]. Genes: peg.3040. EC 4.1.1.19
- chorismate pyruvate-lyase (4-hydroxybenzoate-forming) (rxn00966): chorismate => 4-hydroxybenzoate + pyruvate [cytoplasm]. EC 4.1.3.40
- citrate oxaloacetate-lyase (forming acetate from the pro-S carboxymethyl group of citrate) (rxn00265): citrate <=> acetate + oxaloacetate [cytoplasm]. Genes: peg.2798. EC 4.1.3.6
